Protein glycosylation in Trichophyton interdigitale MR816

Class: Protein modification. Proteins placed by automatic annotation (unreviewed entries).

Member: UDP-N-acetylglucosamine--dolichyl-phosphate N-acetylglucosaminephosphotransferase (EC 2.7.8.15). Genes: H109_02477 (A0A059JCY3)
  a di-trans,poly-cis-dolichyl phosphate + UDP-N-acetyl-alpha-D-glucosamine = an N-acetyl-alpha-D-glucosaminyl-diphospho-di-trans,poly-cis-dolichol + UMP [RHEA:13289]
Member: dolichyldiphosphatase (EC 3.6.1.43). Genes: H109_06180 (A0A059J227)
  a di-trans,poly-cis-dolichyl diphosphate + H2O = a di-trans,poly-cis-dolichyl phosphate + phosphate + H(+) [RHEA:14385]
Member: dolichyl-phosphate-mannose--protein mannosyltransferase (EC 2.4.1.109). Genes: H109_01945 (A0A059JER6)
  a di-trans,poly-cis-dolichyl beta-D-mannosyl phosphate + L-seryl-[protein] = 3-O-(alpha-D-mannosyl)-L-seryl-[protein] + a di-trans,poly-cis-dolichyl phosphate + H(+) [RHEA:17377]
  a di-trans,poly-cis-dolichyl beta-D-mannosyl phosphate + L-threonyl-[protein] = 3-O-(alpha-D-mannosyl)-L-threonyl-[protein] + a di-trans,poly-cis-dolichyl phosphate + H(+) [RHEA:53396]
Member: dolichyl-phosphate beta-D-mannosyltransferase (EC 2.4.1.83). Genes: H109_05431 (A0A059J4B4)
  a di-trans,poly-cis-dolichyl phosphate + GDP-alpha-D-mannose = a di-trans,poly-cis-dolichyl beta-D-mannosyl phosphate + GDP [RHEA:21184]
Member: dolichyl-diphosphooligosaccharide--protein glycotransferase (EC 2.4.99.18). Genes: H109_04691 (A0A059J695)
  a di-trans,poly-cis-dolichyl diphosphooligosaccharide + L-asparaginyl-[protein] = N(4)-(oligosaccharide-(1->4)-N-acetyl-beta-D-glucosaminyl-(1->4)-N-acetyl-beta-D-glucosaminyl)-L-asparaginyl-[protein] + a di-trans,poly-cis-dolichyl diphosphate + H(+) [RHEA:22980]
Member: GDP-Man:Man1GlcNAc2-PP-dolichol alpha-1,3-mannosyltransferase (EC 2.4.1.132); GDP-Man:Man2GlcNAc2-PP-dolichol alpha-1,6-mannosyltransferase (EC 2.4.1.257). Genes: H109_06364 (A0A059J1L2)
  a beta-D-Man-(1->4)-beta-D-GlcNAc-(1->4)-alpha-D-GlcNAc-diphospho-di-trans,poly-cis-dolichol + GDP-alpha-D-mannose = an alpha-D-Man-(1->3)-beta-D-Man-(1->4)-beta-D-GlcNAc-(1->4)-alpha-D-GlcNAc-diphospho-di-trans,poly-cis-dolichol + GDP + H(+) [RHEA:29515]
  an alpha-D-Man-(1->3)-beta-D-Man-(1->4)-beta-D-GlcNAc-(1->4)-alpha-D-GlcNAc-diphospho-di-trans,poly-cis-dolichol + GDP-alpha-D-mannose = an alpha-D-Man-(1->3)-[alpha-D-Man-(1->6)]-beta-D-Man-(1->4)-beta-D-GlcNAc-(1->4)-alpha-D-GlcNAc-diphospho-di-trans,poly-cis-dolichol + GDP + H(+) [RHEA:29519]
Member: GDP-Man:Man3GlcNAc2-PP-dolichol alpha-1,2-mannosyltransferase (EC 2.4.1.131). Genes: H109_00610 (A0A059JID8)
  an alpha-D-Man-(1->3)-[alpha-D-Man-(1->6)]-beta-D-Man-(1->4)-beta-D-GlcNAc-(1->4)-alpha-D-GlcNAc-diphospho-di-trans,poly-cis-dolichol + 2 GDP-alpha-D-mannose = an alpha-D-Man-(1->2)-alpha-D-Man-(1->2)-alpha-D-Man-(1->3)-[alpha-D-Man-(1->6)]-beta-D-Man-(1->4)-beta-D-GlcNAc-(1->4)-alpha-D-GlcNAc-diphospho-di-trans,poly-cis-dolichol + 2 GDP + 2 H(+) [RHEA:29523]
Member: dolichyl-P-Man:Man5GlcNAc2-PP-dolichol alpha-1,3-mannosyltransferase (EC 2.4.1.258). Genes: H109_01862 (A0A059JF55)
  an alpha-D-Man-(1->2)-alpha-D-Man-(1->2)-alpha-D-Man-(1->3)-[alpha-D-Man-(1->6)]-beta-D-Man-(1->4)-beta-D-GlcNAc-(1->4)-alpha-D-GlcNAc-diphospho-di-trans,poly-cis-dolichol + a di-trans,poly-cis-dolichyl beta-D-mannosyl phosphate = an alpha-D-Man-(1->2)-alpha-D-Man-(1->2)-alpha-D-Man-(1->3)-[alpha-D-Man-(1->3)-alpha-D-Man-(1->6)]-beta-D-Man-(1->4)-beta-D-GlcNAc-(1->4)-alpha-D-GlcNAc-diphospho-di-trans,poly-cis-dolichol + a di-trans,poly-cis-dolichyl phosphate + H(+) [RHEA:29527]
Member: dolichyl-P-Man:Man7GlcNAc2-PP-dolichol alpha-1,6-mannosyltransferase (EC 2.4.1.260). Genes: H109_00731 (A0A059JIF8)
  an alpha-D-Man-(1->2)-alpha-D-Man-(1->2)-alpha-D-Man-(1->3)-[alpha-D-Man-(1->2)-alpha-D-Man-(1->3)-alpha-D-Man-(1->6)]-beta-D-Man-(1->4)-beta-D-GlcNAc-(1->4)-alpha-D-GlcNAc-diphospho-di-trans,poly-cis-dolichol + a di-trans,poly-cis-dolichyl beta-D-mannosyl phosphate = an alpha-D-Man-(1->2)-alpha-D-Man-(1->2)-alpha-D-Man-(1->3)-[alpha-D-Man-(1->2)-alpha-D-Man-(1->3)-[alpha-D-Man-(1->6)]-alpha-D-Man-(1->6)]-beta-D-Man-(1->4)-beta-D-GlcNAc-(1->4)-alpha-D-GlcNAc-diphospho-di-trans,poly-cis-dolichol + a di-trans,poly-cis-dolichyl phosphate + H(+) [RHEA:29535]
Member: dolichyl-P-Glc:Glc2Man9GlcNAc2-PP-dolichol alpha-1,2-glucosyltransferase (EC 2.4.1.256). Genes: H109_02544 (A0A059JDA0)
  an alpha-D-Glc-(1->3)-alpha-D-Glc-(1->3)-alpha-D-Man-(1->2)-alpha-D-Man-(1->2)-alpha-D-Man-(1->3)-[alpha-D-Man-(1->2)-alpha-D-Man-(1->3)-[alpha-D-Man-(1->2)-alpha-D-Man-(1->6)]-alpha-D-Man-(1->6)]-beta-D-Man-(1->4)-beta-D-GlcNAc-(1->4)-alpha-D-GlcNAc-diphospho-di-trans,poly-cis-dolichol + a di-trans,poly-cis-dolichyl beta-D-glucosyl phosphate = a alpha-D-Glc-(1->2)-alpha-D-Glc-(1->3)-alpha-D-Glc-(1->3)-alpha-D-Man-(1->2)-alpha-D-Man-(1->2)-alpha-D-Man-(1->3)-[alpha-D-Man-(1->2)-alpha-D-Man-(1->3)-[alpha-D-Man-(1->2)-alpha-D-Man-(1->6)]-alpha-D-Man-(1->6)]-beta-D-Man-(1->4)-beta-D-GlcNAc-(1->4)-alpha-D-GlcNAc-diphospho-di-trans,poly-cis-dolichol + a di-trans,poly-cis-dolichyl phosphate + H(+) [RHEA:29543]
Member: dolichyl-P-Glc:Glc1Man9GlcNAc2-PP-dolichol alpha-1,3-glucosyltransferase (EC 2.4.1.265). Genes: H109_02905 (A0A059JBW6)
  an alpha-D-Glc-(1->3)-alpha-D-Man-(1->2)-alpha-D-Man-(1->2)-alpha-D-Man-(1->3)-[alpha-D-Man-(1->2)-alpha-D-Man-(1->3)-[alpha-D-Man-(1->2)-alpha-D-Man-(1->6)]-alpha-D-Man-(1->6)]-beta-D-Man-(1->4)-beta-D-GlcNAc-(1->4)-alpha-D-GlcNAc-diphospho-di-trans,poly-cis-dolichol + a di-trans,poly-cis-dolichyl beta-D-glucosyl phosphate = an alpha-D-Glc-(1->3)-alpha-D-Glc-(1->3)-alpha-D-Man-(1->2)-alpha-D-Man-(1->2)-alpha-D-Man-(1->3)-[alpha-D-Man-(1->2)-alpha-D-Man-(1->3)-[alpha-D-Man-(1->2)-alpha-D-Man-(1->6)]-alpha-D-Man-(1->6)]-beta-D-Man-(1->4)-beta-D-GlcNAc-(1->4)-alpha-D-GlcNAc-diphospho-di-trans,poly-cis-dolichol + a di-trans,poly-cis-dolichyl phosphate + H(+) [RHEA:31307]
Member: ditrans,polycis-polyprenyl diphosphate synthase [(2E,6E)-farnesyl diphosphate specific] (EC 2.5.1.87). Genes: H109_07460 (A0A059IZC1)
  n isopentenyl diphosphate + (2E,6E)-farnesyl diphosphate = a di-trans,poly-cis-polyprenyl diphosphate + n diphosphate [RHEA:53008]
Member: dolichyl-phosphate-mannose--protein mannosyltransferase (EC 2.4.1.109). Genes: H109_05053 (A0A059J6A3), H109_04689 (A0A059J6H7)
  a di-trans,poly-cis-dolichyl beta-D-mannosyl phosphate + L-threonyl-[protein] = 3-O-(alpha-D-mannosyl)-L-threonyl-[protein] + a di-trans,poly-cis-dolichyl phosphate + H(+) [RHEA:53396]
  a di-trans,poly-cis-dolichyl beta-D-mannosyl phosphate + L-seryl-[protein] = 3-O-(alpha-D-mannosyl)-L-seryl-[protein] + a di-trans,poly-cis-dolichyl phosphate + H(+) [RHEA:17377]
Member: mannosyl-oligosaccharide 1,2-alpha-mannosidase (EC 3.2.1.113). Genes: H109_00622 (A0A059JIB0)
  N(4)-(alpha-D-Man-(1->2)-alpha-D-Man-(1->2)-alpha-D-Man-(1->3)-[alpha-D-Man-(1->2)-alpha-D-Man-(1->3)-[alpha-D-Man-(1->2)-alpha-D-Man-(1->6)]-alpha-D-Man-(1->6)]-beta-D-Man-(1->4)-beta-D-GlcNAc-(1->4)-beta-D-GlcNAc)-L-asparaginyl-[protein] (N-glucan mannose isomer 9A1,2,3B1,2,3) + 4 H2O = N(4)-(alpha-D-Man-(1->3)-[alpha-D-Man-(1->3)-[alpha-D-Man-(1->6)]-alpha-D-Man-(1->6)]-beta-D-Man-(1->4)-beta-D-GlcNAc-(1->4)-beta-D-GlcNAc)-L-asparaginyl-[protein] (N-glucan mannose isomer 5A1,2) + 4 beta-D-mannose [RHEA:56008]
  N(4)-(alpha-D-Man-(1->2)-alpha-D-Man-(1->2)-alpha-D-Man-(1->3)-[alpha-D-Man-(1->3)-[alpha-D-Man-(1->2)-alpha-D-Man-(1->6)]-alpha-D-Man-(1->6)]-beta-D-Man-(1->4)-beta-D-GlcNAc-(1->4)-beta-D-GlcNAc)-L-asparaginyl-[protein] (N-glucan mannose isomer 8A1,2,3B1,3) + 3 H2O = N(4)-(alpha-D-Man-(1->3)-[alpha-D-Man-(1->3)-[alpha-D-Man-(1->6)]-alpha-D-Man-(1->6)]-beta-D-Man-(1->4)-beta-D-GlcNAc-(1->4)-beta-D-GlcNAc)-L-asparaginyl-[protein] (N-glucan mannose isomer 5A1,2) + 3 beta-D-mannose [RHEA:56028]
Member: mannosyl-oligosaccharide 1,2-alpha-mannosidase (EC 3.2.1.113). Genes: H109_04442 (A0A059J7D7)
  N(4)-(alpha-D-Man-(1->2)-alpha-D-Man-(1->2)-alpha-D-Man-(1->3)-[alpha-D-Man-(1->3)-[alpha-D-Man-(1->2)-alpha-D-Man-(1->6)]-alpha-D-Man-(1->6)]-beta-D-Man-(1->4)-beta-D-GlcNAc-(1->4)-beta-D-GlcNAc)-L-asparaginyl-[protein] (N-glucan mannose isomer 8A1,2,3B1,3) + 3 H2O = N(4)-(alpha-D-Man-(1->3)-[alpha-D-Man-(1->3)-[alpha-D-Man-(1->6)]-alpha-D-Man-(1->6)]-beta-D-Man-(1->4)-beta-D-GlcNAc-(1->4)-beta-D-GlcNAc)-L-asparaginyl-[protein] (N-glucan mannose isomer 5A1,2) + 3 beta-D-mannose [RHEA:56028]
  N(4)-(alpha-D-Man-(1->2)-alpha-D-Man-(1->2)-alpha-D-Man-(1->3)-[alpha-D-Man-(1->2)-alpha-D-Man-(1->3)-[alpha-D-Man-(1->2)-alpha-D-Man-(1->6)]-alpha-D-Man-(1->6)]-beta-D-Man-(1->4)-beta-D-GlcNAc-(1->4)-beta-D-GlcNAc)-L-asparaginyl-[protein] (N-glucan mannose isomer 9A1,2,3B1,2,3) + 4 H2O = N(4)-(alpha-D-Man-(1->3)-[alpha-D-Man-(1->3)-[alpha-D-Man-(1->6)]-alpha-D-Man-(1->6)]-beta-D-Man-(1->4)-beta-D-GlcNAc-(1->4)-beta-D-GlcNAc)-L-asparaginyl-[protein] (N-glucan mannose isomer 5A1,2) + 4 beta-D-mannose [RHEA:56008]
Other members. Genes: H109_07779 (A0A059IXD2), H109_07455 (A0A059IZB4), H109_06802 (A0A059J0T8), H109_06015 (A0A059J2F5), H109_05955 (A0A059J2S9), H109_03969 (A0A059J8M6), H109_03243 (A0A059JAJ9), H109_02887 (A0A059JBK2), H109_02192 (A0A059JDM0), H109_02093 (A0A059JDX3), H109_01794 (A0A059JET6), H109_01696 (A0A059JF53), H109_01616 (A0A059JFD2)
